# RNA processing > pre-mRNA splicing > U2-type-intron-specific major spliceosome > U2 small nuclear ribonucleoprotein particle (snRNP) > U2AF pre-RNA splicing auxiliary factor heterodimer

Organism: Zea mays
Source: MapMan bin assignment (PLAZA 5.0)

RNA processing > pre-mRNA splicing > U2-type-intron-specific major spliceosome > U2 small nuclear ribonucleoprotein particle (snRNP) > U2AF pre-RNA splicing auxiliary factor heterodimer > small subunit U2AF1/U2AF35 (5):
- LOC100191858 (splicing factor U2af subunit)
- LOC100272749 (uncharacterized LOC100272749)
- LOC100282114 (splicing factor U2af 38 kDa subunit)
- LOC100284238 (splicing factor U2af 38 kDa subunit)
- LOC103652188 (splicing factor U2af small subunit B)

RNA processing > pre-mRNA splicing > U2-type-intron-specific major spliceosome > U2 small nuclear ribonucleoprotein particle (snRNP) > U2AF pre-RNA splicing auxiliary factor heterodimer > large subunit U2AF2/U2AF65 (3):
LOC100192903, LOC100272843, LOC100286059

Identifier: 16.2.1.2.11
Parent bin: RNA processing > pre-mRNA splicing > U2-type-intron-specific major spliceosome > U2 small nuclear ribonucleoprotein particle (snRNP)
Child terms with annotated genes: RNA processing > pre-mRNA splicing > U2-type-intron-specific major spliceosome > U2 small nuclear ribonucleoprotein particle (snRNP) > U2AF pre-RNA splicing auxiliary factor heterodimer > small subunit U2AF1/U2AF35 (5); RNA processing > pre-mRNA splicing > U2-type-intron-specific major spliceosome > U2 small nuclear ribonucleoprotein particle (snRNP) > U2AF pre-RNA splicing auxiliary factor heterodimer > large subunit U2AF2/U2AF65 (3)
